# Quorum sensing - Halarcobacter anaerophilus
KEGG pathway aana02024
Organism: Halarcobacter anaerophilus (Prokaryotes > Bacteria > Campylobacterota > Halarcobacter)
The steps and any description are KEGG's general ones. This genome's genes are matched to them by orthology.
Class: Cellular Processes > Cellular community - prokaryotes

[Interactions and regulation (reference wiring, genes placed by orthology)]
- luxS is linked to R-THMF (relation type not given).

[Genes]
- luxS (AANAER_0260): S-ribosylhomocysteine lyase [K07173; EC 4.4.1.21]
- trpE (AANAER_0877): anthranilate synthase component I [K01657; EC 4.1.3.27]
- trpG (AANAER_2525): anthranilate phosphoribosyltransferase / anthranilate synthase component II, TrpG subunit [K01658; EC 4.1.3.27]
- aroG (AANAER_2660): 2-dehydro-3-deoxyphosphoheptonate aldolase (DAHP synthetase, class II) [K01626; EC 2.5.1.54]
- livK1 (AANAER_0037): high-affinity branched-chain amino acid ABC transporter, periplasmic Leu/Ile/Val-binding protein [K01999]
- livK2 (AANAER_1131): high-affinity branched-chain amino acid ABC transporter, periplasmic Leu/Ile/Val-binding protein [K01999]
- livK3 (AANAER_2104): high-affinity branched-chain amino acid ABC transporter, periplasmic Leu/Ile/Val-binding protein [K01999]
- AANAER_2268: periplasmic ligand-binding domain-containing protein [K01999]
- livH1 (AANAER_0036): high-affinity branched-chain amino acid ABC transporter, permease protein [K01997]
- livH2 (AANAER_1132): high-affinity branched-chain amino acid ABC transporter, permease protein [K01997]
- livH3 (AANAER_2105): high-affinity branched-chain amino acid ABC transporter, permease protein [K01997]
- livM1 (AANAER_0035): high-affinity branched-chain amino acid ABC transporter, permease protein [K01998]
- livM2 (AANAER_1133): high-affinity branched-chain amino acid ABC transporter, permease protein [K01998]
- livM3 (AANAER_2106): high-affinity branched-chain amino acid ABC transporter, permease protein [K01998]
- livG1 (AANAER_0034): high-affinity branched-chain amino acid ABC transporter, ATP-binding protein [K01995]
- livG2 (AANAER_1134): high-affinity branched-chain amino acid ABC transporter, ATP-binding protein [K01995]
- livG3 (AANAER_2107): high-affinity branched-chain amino acid ABC transporter, ATP-binding protein [K01995]
- livF1 (AANAER_0033): high-affinity branched-chain amino acid ABC transporter, ATP-binding protein [K01996]
- livF2 (AANAER_1135): high-affinity branched-chain amino acid ABC transporter, ATP-binding protein [K01996]
- livF3 (AANAER_2108): high-affinity branched-chain amino acid ABC transporter, ATP-binding protein [K01996]
- AANAER_1997: transcriptional regulator, Crp/Fnr family [K10914]
- ribA (AANAER_1459): GTP cyclohydrolase II [K01497; EC 3.5.4.25]
- ribD (AANAER_0431): diaminohydroxyphosphoribosylaminopyrimidine deaminase / 5-amino-6-(5-phosphoribosylamino)uracil reductase [K11752; EC 3.5.4.26, 1.1.1.193]
- AANAER_0974: putative fusaric acid resistance efflux pump, outer membrane protein [K18139]
- AANAER_0270: extracellular solute-binding protein [K02035]
- AANAER_1811: putative periplasmic binding protein [K02035]
- AANAER_2665: dipeptide/oligopeptide/nickel ABC transporter, permease protein [K02033]
- AANAER_1893: ABC transporter, permease protein [K02034]
- AANAER_2503: putative dipeptide/oligopeptide/nickel ABC transporter, ATP-binding protein [K02031]
- AANAER_0734: ABC transporter, ATP-binding protein [K02032]
- oxaA (AANAER_2262): membrane protein insertase, YidC/Oxa1 family [K03217]
- secE (AANAER_2492): preprotein translocase SecYEG, SecE subunit [K03073]
- secG (AANAER_2905): preprotein translocase SecYEG, SecG subunit [K03075]
- secY (AANAER_0940): preprotein translocase SecYEG, SecY subunit [K03076]
- yajC (AANAER_0566): preprotein translocase subunit YajC [K03210]
- secA (AANAER_1730): preprotein translocase, SecA subunit [K03070; EC 7.4.2.8]
- ftsY (AANAER_1901): cell division protein FtsY [K03110]
- ffh (AANAER_2415): signal recognition particle protein [K03106; EC 3.6.5.4]
- AANAER_1231: hypothetical protein
